Pathway: Fatty acid biosynthesis - Sphaerochaeta pleomorpha
KEGG pathway sgp00061
Organism: Sphaerochaeta pleomorpha (Prokaryotes > Bacteria > Spirochaetota > Sphaerochaeta)
The steps and any description are KEGG's general ones. This genome's genes are matched to them by orthology.
Class: Metabolism > Lipid metabolism

## Fatty acid biosynthesis, elongation (module M00083, complete in this genome)
1. Acetyl-[acyl-carrier protein] + Malonyl-[acyl-carrier protein] => Acetoacetyl-[acp]. Acetyl-[acyl-carrier protein] + Malonyl-[acyl-carrier protein] <=> Acetoacetyl-[acp] + CO2 + Acyl-carrier protein (R04355, EC 2.3.1.179). Catalysed by 3-oxoacyl-[acyl-carrier-protein] synthase II: SpiGrapes_1491.
2. Acetoacetyl-[acp] <=> (3R)-3-Hydroxybutanoyl-[acyl-carrier protein]. (3R)-3-Hydroxybutanoyl-[acyl-carrier protein] + NADP+ <=> Acetoacetyl-[acp] + NADPH + H+ (R04533, EC 1.1.1.100). Catalysed by 3-oxoacyl-[acyl-carrier protein] reductase: SpiGrapes_0286, SpiGrapes_1358, SpiGrapes_1490.
3. (3R)-3-Hydroxybutanoyl-[acyl-carrier protein] <=> But-2-enoyl-[acyl-carrier protein]. (3R)-3-Hydroxybutanoyl-[acyl-carrier protein] <=> But-2-enoyl-[acyl-carrier protein] + H2O (R04428, EC 4.2.1.59). Catalysed by 3-hydroxyacyl-[acyl-carrier-protein] dehydratase: SpiGrapes_1492.
4. But-2-enoyl-[acyl-carrier protein] <=> Butyryl-[acp]. Butyryl-[acp] + NAD+ <=> But-2-enoyl-[acyl-carrier protein] + NADH + H+ (R04429, EC 1.3.1.9). Catalysed by enoyl-[acyl-carrier protein] reductase / trans-2-enoyl-CoA reductase (NAD+): SpiGrapes_1493.
5. Butyryl-[acp] + Malonyl-[acyl-carrier protein] => 3-Oxohexanoyl-[acp]. Butyryl-[acp] + Malonyl-[acyl-carrier protein] <=> 3-Oxohexanoyl-[acp] + CO2 + Acyl-carrier protein (R04952, EC 2.3.1.179). Catalysed by 3-oxoacyl-[acyl-carrier-protein] synthase II: SpiGrapes_1491.
6. 3-Oxohexanoyl-[acp] <=> (3R)-3-Hydroxyhexanoyl-[acyl-carrier protein]. (3R)-3-Hydroxyhexanoyl-[acyl-carrier protein] + NADP+ <=> 3-Oxohexanoyl-[acp] + NADPH + H+ (R04953, EC 1.1.1.100). Catalysed by 3-oxoacyl-[acyl-carrier protein] reductase: SpiGrapes_0286, SpiGrapes_1358, SpiGrapes_1490.
7. (3R)-3-Hydroxyhexanoyl-[acyl-carrier protein] <=> trans-Hex-2-enoyl-[acp]. (3R)-3-Hydroxyhexanoyl-[acyl-carrier protein] <=> trans-Hex-2-enoyl-[acp] + H2O (R04954, EC 4.2.1.59). Catalysed by 3-hydroxyacyl-[acyl-carrier-protein] dehydratase: SpiGrapes_1492.
8. trans-Hex-2-enoyl-[acp] <=> Hexanoyl-[acp]. Hexanoyl-[acp] + NAD+ <=> trans-Hex-2-enoyl-[acp] + NADH + H+ (R04955, EC 1.3.1.9). Catalysed by enoyl-[acyl-carrier protein] reductase / trans-2-enoyl-CoA reductase (NAD+): SpiGrapes_1493.
9. Hexanoyl-[acp] + Malonyl-[acyl-carrier protein] => 3-Oxooctanoyl-[acp]. Hexanoyl-[acp] + Malonyl-[acyl-carrier protein] <=> 3-Oxooctanoyl-[acp] + CO2 + Acyl-carrier protein (R04957, EC 2.3.1.179). Catalysed by 3-oxoacyl-[acyl-carrier-protein] synthase II: SpiGrapes_1491.
10. 3-Oxooctanoyl-[acp] <=> (3R)-3-Hydroxyoctanoyl-[acyl-carrier protein]. (3R)-3-Hydroxyoctanoyl-[acyl-carrier protein] + NADP+ <=> 3-Oxooctanoyl-[acp] + NADPH + H+ (R04536, EC 1.1.1.100). Catalysed by 3-oxoacyl-[acyl-carrier protein] reductase: SpiGrapes_0286, SpiGrapes_1358, SpiGrapes_1490.
11. (3R)-3-Hydroxyoctanoyl-[acyl-carrier protein] <=> trans-Oct-2-enoyl-[acp]. (3R)-3-Hydroxyoctanoyl-[acyl-carrier protein] <=> trans-Oct-2-enoyl-[acp] + H2O (R04537, EC 4.2.1.59). Catalysed by 3-hydroxyacyl-[acyl-carrier-protein] dehydratase: SpiGrapes_1492.
12. trans-Oct-2-enoyl-[acp] <=> Octanoyl-[acp]. Octanoyl-[acp] + NAD+ <=> trans-Oct-2-enoyl-[acp] + NADH + H+ (R04958, EC 1.3.1.9). Catalysed by enoyl-[acyl-carrier protein] reductase / trans-2-enoyl-CoA reductase (NAD+): SpiGrapes_1493.
13. Octanoyl-[acp] + Malonyl-[acyl-carrier protein] => 3-Oxodecanoyl-[acp]. Octanoyl-[acp] + Malonyl-[acyl-carrier protein] <=> 3-Oxodecanoyl-[acp] + CO2 + Acyl-carrier protein (R04960, EC 2.3.1.179). Catalysed by 3-oxoacyl-[acyl-carrier-protein] synthase II: SpiGrapes_1491.
14. 3-Oxodecanoyl-[acp] <=> (3R)-3-Hydroxydecanoyl-[acyl-carrier protein]. (3R)-3-Hydroxydecanoyl-[acyl-carrier protein] + NADP+ <=> 3-Oxodecanoyl-[acp] + NADPH (R04534, EC 1.1.1.100). Catalysed by 3-oxoacyl-[acyl-carrier protein] reductase: SpiGrapes_0286, SpiGrapes_1358, SpiGrapes_1490.
15. (3R)-3-Hydroxydecanoyl-[acyl-carrier protein] <=> trans-Dec-2-enoyl-[acp]. (3R)-3-Hydroxydecanoyl-[acyl-carrier protein] <=> trans-Dec-2-enoyl-[acp] + H2O (R04535, EC 4.2.1.59). Catalysed by 3-hydroxyacyl-[acyl-carrier-protein] dehydratase: SpiGrapes_1492.
16. trans-Dec-2-enoyl-[acp] <=> Decanoyl-[acp]. Decanoyl-[acp] + NAD+ <=> trans-Dec-2-enoyl-[acp] + NADH + H+ (R04961, EC 1.3.1.9). Catalysed by enoyl-[acyl-carrier protein] reductase / trans-2-enoyl-CoA reductase (NAD+): SpiGrapes_1493.
17. Decanoyl-[acp] + Malonyl-[acyl-carrier protein] => 3-Oxododecanoyl-[acp]. Decanoyl-[acp] + Malonyl-[acyl-carrier protein] <=> 3-Oxododecanoyl-[acp] + CO2 + Acyl-carrier protein (R04963, EC 2.3.1.179). Catalysed by 3-oxoacyl-[acyl-carrier-protein] synthase II: SpiGrapes_1491.
18. 3-Oxododecanoyl-[acp] <=> (3R)-3-Hydroxydodecanoyl-[acyl-carrier protein]. (3R)-3-Hydroxydodecanoyl-[acyl-carrier protein] + NADP+ <=> 3-Oxododecanoyl-[acp] + NADPH + H+ (R04964, EC 1.1.1.100). Catalysed by 3-oxoacyl-[acyl-carrier protein] reductase: SpiGrapes_0286, SpiGrapes_1358, SpiGrapes_1490.
19. (3R)-3-Hydroxydodecanoyl-[acyl-carrier protein] <=> trans-Dodec-2-enoyl-[acp]. (3R)-3-Hydroxydodecanoyl-[acyl-carrier protein] <=> trans-Dodec-2-enoyl-[acp] + H2O (R04965, EC 4.2.1.59). Catalysed by 3-hydroxyacyl-[acyl-carrier-protein] dehydratase: SpiGrapes_1492.
20. trans-Dodec-2-enoyl-[acp] <=> Dodecanoyl-[acyl-carrier protein]. Dodecanoyl-[acyl-carrier protein] + NAD+ <=> trans-Dodec-2-enoyl-[acp] + NADH + H+ (R04724, EC 1.3.1.9). Catalysed by enoyl-[acyl-carrier protein] reductase / trans-2-enoyl-CoA reductase (NAD+): SpiGrapes_1493.
21. Dodecanoyl-[acyl-carrier protein] + Malonyl-[acyl-carrier protein] => 3-Oxotetradecanoyl-[acp]. Dodecanoyl-[acyl-carrier protein] + Malonyl-[acyl-carrier protein] <=> 3-Oxotetradecanoyl-[acp] + CO2 + Acyl-carrier protein (R04726, EC 2.3.1.179). Catalysed by 3-oxoacyl-[acyl-carrier-protein] synthase II: SpiGrapes_1491.
22. 3-Oxotetradecanoyl-[acp] <=> (3R)-3-Hydroxytetradecanoyl-[acyl-carrier protein]. (3R)-3-Hydroxytetradecanoyl-[acyl-carrier protein] + NADP+ <=> 3-Oxotetradecanoyl-[acp] + NADPH + H+ (R04566, EC 1.1.1.100). Catalysed by 3-oxoacyl-[acyl-carrier protein] reductase: SpiGrapes_0286, SpiGrapes_1358, SpiGrapes_1490.
23. (3R)-3-Hydroxytetradecanoyl-[acyl-carrier protein] <=> trans-Tetradec-2-enoyl-[acp]. (3R)-3-Hydroxytetradecanoyl-[acyl-carrier protein] <=> trans-Tetradec-2-enoyl-[acp] + H2O (R04568, EC 4.2.1.59). Catalysed by 3-hydroxyacyl-[acyl-carrier-protein] dehydratase: SpiGrapes_1492.
24. trans-Tetradec-2-enoyl-[acp] <=> Tetradecanoyl-[acp]. Tetradecanoyl-[acp] + NAD+ <=> trans-Tetradec-2-enoyl-[acp] + NADH + H+ (R04966, EC 1.3.1.9). Catalysed by enoyl-[acyl-carrier protein] reductase / trans-2-enoyl-CoA reductase (NAD+): SpiGrapes_1493.
25. Tetradecanoyl-[acp] + Malonyl-[acyl-carrier protein] => 3-Oxohexadecanoyl-[acp]. Tetradecanoyl-[acp] + Malonyl-[acyl-carrier protein] <=> 3-Oxohexadecanoyl-[acp] + CO2 + Acyl-carrier protein (R04968, EC 2.3.1.179). Catalysed by 3-oxoacyl-[acyl-carrier-protein] synthase II: SpiGrapes_1491.
26. 3-Oxohexadecanoyl-[acp] <=> (3R)-3-Hydroxypalmitoyl-[acyl-carrier protein]. (3R)-3-Hydroxypalmitoyl-[acyl-carrier protein] + NADP+ <=> 3-Oxohexadecanoyl-[acp] + NADPH + H+ (R04543, EC 1.1.1.100). Catalysed by 3-oxoacyl-[acyl-carrier protein] reductase: SpiGrapes_0286, SpiGrapes_1358, SpiGrapes_1490.
27. (3R)-3-Hydroxypalmitoyl-[acyl-carrier protein] <=> trans-Hexadec-2-enoyl-[acp]. (3R)-3-Hydroxypalmitoyl-[acyl-carrier protein] <=> trans-Hexadec-2-enoyl-[acp] + H2O (R04544, EC 4.2.1.59). Catalysed by 3-hydroxyacyl-[acyl-carrier-protein] dehydratase: SpiGrapes_1492.
28. trans-Hexadec-2-enoyl-[acp] <=> Hexadecanoyl-[acp]. Hexadecanoyl-[acp] + NAD+ <=> trans-Hexadec-2-enoyl-[acp] + NADH + H+ (R04969, EC 1.3.1.9). Catalysed by enoyl-[acyl-carrier protein] reductase / trans-2-enoyl-CoA reductase (NAD+): SpiGrapes_1493.

## Fatty acid biosynthesis, initiation (module M00082, complete in this genome)
1. Acetyl-CoA <=> Malonyl-CoA. ATP + Acetyl-CoA + HCO3- <=> ADP + Orthophosphate + Malonyl-CoA (R00742, EC 6.4.1.2). Catalysed by acetyl-CoA carboxylase, biotin carboxylase subunit: SpiGrapes_1486; acetyl-CoA carboxylase carboxyl transferase subunit alpha: SpiGrapes_1484; acetyl-CoA carboxylase carboxyl transferase subunit beta: SpiGrapes_1485; acetyl-CoA carboxylase biotin carboxyl carrier protein: SpiGrapes_1487.
2. Malonyl-CoA => Malonyl-[acyl-carrier protein]. Malonyl-CoA + Acyl-carrier protein <=> CoA + Malonyl-[acyl-carrier protein] (R01626, EC 2.3.1.39). Catalysed by [acyl-carrier-protein] S-malonyltransferase: SpiGrapes_1489.
3. From the substrate of step 1: Acetyl-CoA => Acetyl-[acyl-carrier protein]. Reaction R01624. No gene is listed for this step.
4. Acetyl-[acyl-carrier protein] + Malonyl-[acyl-carrier protein] => Acetoacetyl-[acp]. Reaction R04355 (SpiGrapes_1491), as in step 1 of module M00083.
Alternative to steps 3-4: Acetyl-CoA + Malonyl-[acyl-carrier protein] => Acetoacetyl-[acp]. Acetyl-CoA + Malonyl-[acyl-carrier protein] <=> Acetoacetyl-[acp] + CoA + CO2 (R10707, EC 2.3.1.180). Catalysed by 3-oxoacyl-[acyl-carrier-protein] synthase III: SpiGrapes_1488.

## Further reactions
Hexadecanoic acid => Palmitoyl-CoA. ATP + Hexadecanoic acid + CoA <=> AMP + Palmitoyl-CoA + Diphosphate (R01280, EC 6.2.1.3). Catalysed by long-chain-fatty-acid---CoA ligase: SpiGrapes_1162, SpiGrapes_3013, SpiGrapes_3244, SpiGrapes_3259, SpiGrapes_3262.
Acyl-[acyl-carrier protein] + Malonyl-[acyl-carrier protein] => 3-Oxoacyl-[acyl-carrier protein]. Acyl-[acyl-carrier protein] + Malonyl-[acyl-carrier protein] <=> 3-Oxoacyl-[acyl-carrier protein] + CO2 + Acyl-carrier protein (R02768, EC 2.3.1.179). Catalysed by 3-oxoacyl-[acyl-carrier-protein] synthase II: SpiGrapes_1491.
3-Oxoacyl-[acyl-carrier protein] <=> (3R)-3-Hydroxyacyl-[acyl-carrier protein]. (3R)-3-Hydroxyacyl-[acyl-carrier protein] + NADP+ <=> 3-Oxoacyl-[acyl-carrier protein] + NADPH + H+ (R02767, EC 1.1.1.100). Catalysed by 3-oxoacyl-[acyl-carrier protein] reductase: SpiGrapes_0286, SpiGrapes_1358, SpiGrapes_1490.
(3R)-3-Hydroxyacyl-[acyl-carrier protein] <=> trans-2,3-Dehydroacyl-[acyl-carrier protein]. (3R)-3-Hydroxyacyl-[acyl-carrier protein] <=> trans-2,3-Dehydroacyl-[acyl-carrier protein] + H2O (R10208, EC 4.2.1.59). Catalysed by 3-hydroxyacyl-[acyl-carrier-protein] dehydratase: SpiGrapes_1492.
trans-2,3-Dehydroacyl-[acyl-carrier protein] <=> Acyl-[acyl-carrier protein]. Acyl-[acyl-carrier protein] + NAD+ <=> trans-2,3-Dehydroacyl-[acyl-carrier protein] + NADH + H+ (R01403, EC 1.3.1.9). Catalysed by enoyl-[acyl-carrier protein] reductase / trans-2-enoyl-CoA reductase (NAD+): SpiGrapes_1493.
Hexadecanoyl-[acp] + Malonyl-[acyl-carrier protein] => 3-Oxostearoyl-[acp]. Hexadecanoyl-[acp] + Malonyl-[acyl-carrier protein] <=> 3-Oxostearoyl-[acp] + Acyl-carrier protein + CO2 (R07762, EC 2.3.1.179). Catalysed by 3-oxoacyl-[acyl-carrier-protein] synthase II: SpiGrapes_1491.
3-Oxostearoyl-[acp] <=> (3R)-3-Hydroxyoctadecanoyl-[acyl-carrier protein]. 3-Oxostearoyl-[acp] + NADPH + H+ <=> (3R)-3-Hydroxyoctadecanoyl-[acyl-carrier protein] + NADP+ (R07763, EC 1.1.1.100). Catalysed by 3-oxoacyl-[acyl-carrier protein] reductase: SpiGrapes_0286, SpiGrapes_1358, SpiGrapes_1490.
(3R)-3-Hydroxyoctadecanoyl-[acyl-carrier protein] <=> (2E)-Octadecenoyl-[acp]. (3R)-3-Hydroxyoctadecanoyl-[acyl-carrier protein] <=> (2E)-Octadecenoyl-[acp] + H2O (R07764, EC 2.3.1.-, 4.2.1.-). Catalysed by 3-hydroxyacyl-[acyl-carrier-protein] dehydratase: SpiGrapes_1492.
Long-chain fatty acid => Long-chain acyl-CoA. ATP + Long-chain fatty acid + CoA <=> AMP + Diphosphate + Long-chain acyl-CoA (R00390, EC 6.2.1.3). Catalysed by long-chain-fatty-acid---CoA ligase: SpiGrapes_1162, SpiGrapes_3013, SpiGrapes_3244, SpiGrapes_3259, SpiGrapes_3262.

## Other genes on the map
SpiGrapes_0491: acyl carrier protein [K02078]

## Modules complete in this genome
beta-Oxidation, acyl-CoA synthesis (M00086)
Fatty acid biosynthesis, initiation (M00082)
Fatty acid biosynthesis, elongation (M00083)
